Riboflavin metabolism - Collimonas pratensis
KEGG pathway cpra00740
Organism: Collimonas pratensis (Prokaryotes > Bacteria > Betaproteobacteria > Collimonas)
The steps and any description are KEGG's general ones. This genome's genes are matched to them by orthology.
Class: Metabolism > Metabolism of cofactors and vitamins

Riboflavin biosynthesis, plants and bacteria, GTP => riboflavin/FMN/FAD (module M00125, complete in this genome)
(1) GTP => 2,5-Diamino-6-(5-phospho-D-ribosylamino)pyrimidin-4(3H)-one. GTP + 4 H2O <=> Formate + 2,5-Diamino-6-(5-phospho-D-ribosylamino)pyrimidin-4(3H)-one + 2 Orthophosphate (R00425, EC 3.5.4.25). Catalysed by GTP cyclohydrolase II: ribA (CPter91_2855); 3,4-dihydroxy 2-butanone 4-phosphate synthase / GTP cyclohydrolase II: ribB (CPter91_4191).
(2) 2,5-Diamino-6-(5-phospho-D-ribosylamino)pyrimidin-4(3H)-one => 5-Amino-6-(5'-phosphoribosylamino)uracil. 2,5-Diamino-6-(5-phospho-D-ribosylamino)pyrimidin-4(3H)-one + H2O <=> 5-Amino-6-(5'-phosphoribosylamino)uracil + Ammonia (R03459, EC 3.5.4.26). Catalysed by diaminohydroxyphosphoribosylaminopyrimidine deaminase / 5-amino-6-(5-phosphoribosylamino)uracil reductase: ribD (CPter91_4148).
(3) 5-Amino-6-(5'-phosphoribosylamino)uracil => 5-Amino-6-(5'-phospho-D-ribitylamino)uracil. 5-Amino-6-(5'-phospho-D-ribitylamino)uracil + NADP+ <=> 5-Amino-6-(5'-phosphoribosylamino)uracil + NADPH + H+ (R03458, EC 1.1.1.193). Catalysed by diaminohydroxyphosphoribosylaminopyrimidine deaminase / 5-amino-6-(5-phosphoribosylamino)uracil reductase: ribD.
(4) 5-Amino-6-(5'-phospho-D-ribitylamino)uracil => 5-Amino-6-(1-D-ribitylamino)uracil. 5-Amino-6-(5'-phospho-D-ribitylamino)uracil + H2O <=> 5-Amino-6-(1-D-ribitylamino)uracil + Orthophosphate (R07280, EC 3.1.3.104). Catalysed by FMN hydrolase / 5-amino-6-(5-phospho-D-ribitylamino)uracil phosphatase: CPter91_4812.
(5) New starting compound: D-Ribulose 5-phosphate => L-3,4-Dihydroxybutan-2-one 4-phosphate. D-Ribulose 5-phosphate <=> L-3,4-Dihydroxybutan-2-one 4-phosphate + Formate (R07281, EC 4.1.99.12). Catalysed by 3,4-dihydroxy 2-butanone 4-phosphate synthase / GTP cyclohydrolase II: ribB.
(6) 5-Amino-6-(1-D-ribitylamino)uracil + L-3,4-Dihydroxybutan-2-one 4-phosphate => 6,7-Dimethyl-8-(D-ribityl)lumazine. 5-Amino-6-(1-D-ribitylamino)uracil + L-3,4-Dihydroxybutan-2-one 4-phosphate <=> 6,7-Dimethyl-8-(D-ribityl)lumazine + 2 H2O + Orthophosphate (R04457, EC 2.5.1.78). Catalysed by 6,7-dimethyl-8-ribityllumazine synthase: ribH (CPter91_4189), ribH1 (CPter91_5057).
(7) 6,7-Dimethyl-8-(D-ribityl)lumazine => Riboflavin. 2 6,7-Dimethyl-8-(D-ribityl)lumazine <=> Riboflavin + 5-Amino-6-(1-D-ribitylamino)uracil (R00066, EC 2.5.1.9). Catalysed by riboflavin synthase: ribE (CPter91_4147).
(8) Riboflavin => FMN. ATP + Riboflavin <=> ADP + FMN (R00549, EC 2.7.1.26). Catalysed by riboflavin kinase / FMN adenylyltransferase: ribF (CPter91_1210).
(9) FMN => FAD. ATP + FMN <=> Diphosphate + FAD (R00161, EC 2.7.7.2). Catalysed by riboflavin kinase / FMN adenylyltransferase: ribF.

Further reactions
* FMN => Riboflavin. FMN + H2O <=> Riboflavin + Orthophosphate (R00548, EC 3.1.3.102, 3.1.3.2). Catalysed by acid phosphatase (class A): CPter91_2247; FMN hydrolase / 5-amino-6-(5-phospho-D-ribitylamino)uracil phosphatase: CPter91_4812.
* Dimethylallyl phosphate + Reduced FMN => Prenylated FMNH2. Dimethylallyl phosphate + Reduced FMN <=> Prenylated FMNH2 + Orthophosphate (R11225, EC 2.5.1.129). Catalysed by flavin prenyltransferase: CPter91_4865.
* FMN => Reduced FMN. Reduced FMN + NADP+ <=> FMN + NADPH + H+ (R05706, EC 1.5.1.38). Catalysed by FMN reductase: ssuE (CPter91_1490).
* Dimethylallyl diphosphate => Dimethylallyl phosphate. Dimethylallyl diphosphate + H2O <=> Dimethylallyl phosphate + Orthophosphate (R12896, EC 3.6.1.-). Catalysed by ADP-ribose diphosphatase: CPter91_2097.

Modules complete in this genome
* Riboflavin biosynthesis, plants and bacteria, GTP => riboflavin/FMN/FAD (M00125)
